Phenylalanine metabolism in Jutongia huaianensis
Subsystem of 2763668.3 (emmamglass/ProbioticsAndWomensHealth), a genome-scale metabolic model of Jutongia huaianensis. It holds 9 reactions and 17 genes.
The model file names no subsystems; reactions are grouped by the subsystem or pathway that their identifiers have in BiGG, VMH, KEGG or MetaCyc, so a group may be only a fragment of its pathway.
Identifiers like marc:AR505_0545 are KEGG genes, often of other species, which seem to stand in for this genome's matching genes.

1. 4-Hydroxy-2-Oxopentanoate Pyruvate-Lyase (Acetaldehyde-Forming) (rxn00540_c), EC 4.1.3.39
   Pyruvate + Acetaldehyde <-> 4-Hydroxy-2-oxovalerate  (cytosol)
   Genes: marc:AR505_0545 or ere:EUBREC_1320

2. Caffeoyl-CoA O-methyltransferase (rxn33688_c), EC 2.1.1.104
   Caffeoyl-CoA + S-Adenosyl-L-methionine <-> Feruloyl-CoA + S-Adenosyl-homocysteine + H+  (cytosol)
   Genes: bce:BC4378

3. 3-Hydroxyadipyl-Coa Dehydrogenase (rxn37809_c), EC 1.1.1.157, 1.1.1.35
   (3S)-3-Hydroxyadipyl-CoA + NAD <-> 3-Oxoadipyl-CoA + NADH + H+  (cytosol)
   Genes: era:ERE_22570

4. Succinyl-CoA:acetyl-CoA C-acyltransferase (rxn00598_c), EC 2.3.1.-, 2.3.1.16, 2.3.1.174
   Acetyl-CoA + Succinyl-CoA <-> 3-Oxoadipyl-CoA + CoA  (cytosol)

5. 2-phenylacetamide amidohydrolase (rxn32389_c), EC 3.5.1.4
   2-Phenylacetamide + H2O + H+ <-> NH3 + PACT  (cytosol)
   Genes: lagg:B0E33_10030

6. Phenylacetate-Coa Ligase (rxn30045_c), EC 6.2.1.30
   PACT + ATP + CoA -> Phenylacetyl-CoA + PPi + AMP + 2 H+  (cytosol)
   Genes: ehl:EHLA_1060 or tki:TKV_c09520 or dba:Dbac_1405 or dwd:DSCW_47150

7. D-Phenylalanine:2-oxoglutarate aminotransferase (rxn01156_c), EC 2.6.1.21
   D-Phenylalanine + 2-Oxoglutarate <-> Phenylpyruvate + D-Glutamate  (cytosol)
   Genes: lacy:A4V08_09160 or lsi:HN6_01394

8. Phenylalanine Transaminase (rxn38254_c), EC 2.6.1.1, 2.6.1.5, 2.6.1.57
   L-Glutamate + Phenylpyruvate <-> L-Phenylalanine + 2-Oxoglutarate  (cytosol)
   Genes: rho:RHOM_10925 or cdf:CD630_22000 or anr:Ana3638_01860 or anr:Ana3638_17900 or mdv:C5Q96_00430

9. Phenylpyruvate keto-enol-isomerase (rxn01004_c), EC 5.3.2.1
   Phenylpyruvate <-> enol-Phenylpyruvate  (cytosol)
   Genes: tsh:Tsac_1471

Genes: marc:AR505_0545, ere:EUBREC_1320, ehl:EHLA_1060, tki:TKV_c09520, dba:Dbac_1405, dwd:DSCW_47150, lacy:A4V08_09160, lsi:HN6_01394, rho:RHOM_10925, cdf:CD630_22000, anr:Ana3638_01860, anr:Ana3638_17900, mdv:C5Q96_00430, bce:BC4378, era:ERE_22570, lagg:B0E33_10030, tsh:Tsac_1471